Isopentenyl diphosphate biosynthesis via DXP pathway in Acinetobacter vivianii

Class: Isoprenoid biosynthesis. Proteins placed by automatic annotation (unreviewed entries).

Sub-pathway: isopentenyl diphosphate from 1-deoxy-D-xylulose 5-phosphate
Step 1 of 6: 1-deoxy-D-xylulose-5-phosphate reductoisomerase (EC 1.1.1.267). Genes: dxr (F892_01593, N9PXE5)
  2-C-methyl-D-erythritol 4-phosphate + NADP(+) = 1-deoxy-D-xylulose 5-phosphate + NADPH + H(+) [RHEA:13717]
Step 2 of 6: 2-C-methyl-D-erythritol 4-phosphate cytidylyltransferase (EC 2.7.7.60). Genes: ispD (F892_01900, N9NNV9)
  2-C-methyl-D-erythritol 4-phosphate + CTP + H(+) = 4-CDP-2-C-methyl-D-erythritol + diphosphate [RHEA:13429]
Step 3 of 6: 4-(cytidine 5'-diphospho)-2-C-methyl-D-erythritol kinase (EC 2.7.1.148). Genes: ispE (F892_00867, N9PVD6)
  4-CDP-2-C-methyl-D-erythritol + ATP = 4-CDP-2-C-methyl-D-erythritol 2-phosphate + ADP + H(+) [RHEA:18437]
Step 4 of 6: 2-C-methyl-D-erythritol 2,4-cyclodiphosphate synthase (EC 4.6.1.12). Genes: ispF (F892_01581, N9NMN4)
  4-CDP-2-C-methyl-D-erythritol 2-phosphate = 2-C-methyl-D-erythritol 2,4-cyclic diphosphate + CMP [RHEA:23864]
Step 5 of 6: (E)-4-hydroxy-3-methylbut-2-enyl-diphosphate synthase (flavodoxin) (EC 1.17.7.3). Genes: ispG (F892_03190, N9PRE8)
  (2E)-4-hydroxy-3-methylbut-2-enyl diphosphate + oxidized [flavodoxin] + H2O + 2 H(+) = 2-C-methyl-D-erythritol 2,4-cyclic diphosphate + reduced [flavodoxin] [RHEA:43604]
Step 6 of 6: 4-hydroxy-3-methylbut-2-enyl diphosphate reductase (EC 1.17.7.4). Genes: ispH (F892_03449, N9NDY1)
  isopentenyl diphosphate + 2 oxidized [2Fe-2S]-[ferredoxin] + H2O = (2E)-4-hydroxy-3-methylbut-2-enyl diphosphate + 2 reduced [2Fe-2S]-[ferredoxin] + 2 H(+) [RHEA:24488]
  dimethylallyl diphosphate + 2 oxidized [2Fe-2S]-[ferredoxin] + H2O = (2E)-4-hydroxy-3-methylbut-2-enyl diphosphate + 2 reduced [2Fe-2S]-[ferredoxin] + 2 H(+) [RHEA:24825]
